L-methionine biosynthesis via salvage pathway in Salinibacillus kushneri

Class: Amino-acid biosynthesis. Proteins placed by automatic annotation (unreviewed entries).

Sub-pathway: S-methyl-5-thio-alpha-D-ribose 1-phosphate from S-methyl-5'-thioadenosine (hydrolase route)
Step 1 of 2: adenosylhomocysteine nucleosidase (EC 3.2.2.9); methylthioadenosine nucleosidase (EC 3.2.2.16). Genes: mtnN (SAMN05421676_106220, A0A1I0G525)
  S-methyl-5'-thioadenosine + H2O = 5-(methylsulfanyl)-D-ribose + adenine [RHEA:13617]
  5'-deoxyadenosine + H2O = 5-deoxy-D-ribose + adenine [RHEA:29859]
  S-adenosyl-L-homocysteine + H2O = S-(5-deoxy-D-ribos-5-yl)-L-homocysteine + adenine [RHEA:17805]
